Cell wall organisation > cellulose > cellulose modification > class-C endo-1,4-beta-glucanase
Cucumis sativus L., MapMan bin assignment (PLAZA 5.0)

Identifier: 21.1.3.2
Parent bin: Cell wall organisation > cellulose > cellulose modification

Genes assigned to this bin (3):
- CsaV3_4G006540
- CsaV3_5G002050
- CsaV3_7G030570
